Arginine and proline metabolism - Bacillus tropicus
KEGG pathway btro00330
Organism: Bacillus tropicus (Prokaryotes > Bacteria > Bacilli > Bacillus)
Genes are placed on KEGG's reference pathway by orthology. The organism may not use every step.
Only part of this genome's gene assignments is listed here.
Class: Metabolism > Amino acid metabolism

## Polyamine biosynthesis, arginine => agmatine => putrescine => spermidine (module M00133, complete in this genome)
Step 1: L-Arginine => Agmatine. L-Arginine <=> Agmatine + CO2 (R00566, EC 4.1.1.19). Catalysed by arginine decarboxylase: speA (FJR70_13530).
Step 2: Agmatine => Putrescine. Agmatine + H2O <=> Putrescine + Urea (R01157, EC 3.5.3.11). Catalysed by agmatinase: speB (FJR70_20990).
Step 3: New starting compound: S-Adenosyl-L-methionine => S-Adenosylmethioninamine. S-Adenosyl-L-methionine + H+ <=> S-Adenosylmethioninamine + CO2 (R00178, EC 4.1.1.50). Catalysed by S-adenosylmethionine decarboxylase: speH1 (FJR70_16645), FJR70_20185.
Step 4: S-Adenosylmethioninamine + Putrescine => Spermidine. S-Adenosylmethioninamine + Putrescine <=> 5'-Methylthioadenosine + Spermidine (R01920, EC 2.5.1.16). Catalysed by spermidine synthase: FJR70_20180, speE (FJR70_20995).

## Proline metabolism (module M00972, complete in this genome)
Step 1: L-Ornithine <=> L-Glutamate 5-semialdehyde. L-Ornithine + 2-Oxoglutarate <=> L-Glutamate 5-semialdehyde + L-Glutamate (R00667, EC 2.6.1.13). Catalysed by ornithine--oxo-acid transaminase: rocD (FJR70_27960).
Step 2: L-Glutamate 5-semialdehyde <=> (S)-1-Pyrroline-5-carboxylate. L-Glutamate 5-semialdehyde <=> (S)-1-Pyrroline-5-carboxylate + H2O (R03314). Non-enzymatic.
Step 3: (S)-1-Pyrroline-5-carboxylate <=> L-Proline. L-Proline + NAD+ <=> (S)-1-Pyrroline-5-carboxylate + NADH + H+ (R01248, EC 1.5.1.2). Catalysed by pyrroline-5-carboxylate reductase: proC (FJR70_03630), proC (FJR70_04205), proI (FJR70_14450), FJR70_22775. Alternatively: L-Proline + NADP+ <=> (S)-1-Pyrroline-5-carboxylate + NADPH + H+ (R01251, EC 1.5.1.2). Catalysed by pyrroline-5-carboxylate reductase: proC, proI, FJR70_22775.
Step 4: L-Proline => (S)-1-Pyrroline-5-carboxylate. L-Proline + Quinone <=> (S)-1-Pyrroline-5-carboxylate + Hydroquinone (R01253, EC 1.5.5.2). Catalysed by proline dehydrogenase: FJR70_19315.

## Proline biosynthesis, glutamate => proline (module M00015, complete in this genome)
Step 1: L-Glutamate => L-Glutamyl 5-phosphate. ATP + L-Glutamate <=> ADP + L-Glutamyl 5-phosphate (R00239, EC 2.7.2.11). Catalysed by glutamate 5-kinase: proB (FJR70_04210).
Step 2: L-Glutamyl 5-phosphate => L-Glutamate 5-semialdehyde. L-Glutamate 5-semialdehyde + Orthophosphate + NADP+ <=> L-Glutamyl 5-phosphate + NADPH + H+ (R03313, EC 1.2.1.41). Catalysed by glutamate-5-semialdehyde dehydrogenase: proA (FJR70_04215).
Step 3: L-Glutamate 5-semialdehyde <=> (S)-1-Pyrroline-5-carboxylate. L-Glutamate 5-semialdehyde <=> (S)-1-Pyrroline-5-carboxylate + H2O (R03314). Non-enzymatic.
Step 4: (S)-1-Pyrroline-5-carboxylate <=> L-Proline. Reaction R01251 (proC, proI, FJR70_22775), as in step 3 of module M00972.

## GABA biosynthesis, eukaryotes, putrescine => GABA (module M00135, complete in this genome)
Step 1: Putrescine => N-Acetylputrescine. Reaction R01156.
Step 2: N-Acetylputrescine => N4-Acetylaminobutanal. N-Acetylputrescine + H2O + Oxygen <=> N4-Acetylaminobutanal + Ammonia + Hydrogen peroxide (R04025, EC 1.4.3.4). Catalysed by monoamine oxidase: FJR70_02055, FJR70_09500, FJR70_30845.
Step 3: N4-Acetylaminobutanal => 4-Acetamidobutanoate. N4-Acetylaminobutanal + NAD+ + H2O <=> 4-Acetamidobutanoate + NADH + H+ (R05050, EC 1.2.1.3). Catalysed by aldehyde dehydrogenase (NAD+): FJR70_05010, dhaS (FJR70_10665), FJR70_28700.
Step 4: 4-Acetamidobutanoate => 4-Aminobutanoate. Reaction R01987.

## Further reactions
* L-Glutamate 5-semialdehyde => L-Glutamate. L-Glutamate 5-semialdehyde + NADP+ + H2O <=> L-Glutamate + NADPH + H+ (R13148, EC 1.2.1.88). Catalysed by 1-pyrroline-5-carboxylate dehydrogenase: pruA (FJR70_23520).
* L-Arginine => L-Ornithine. L-Arginine + H2O <=> L-Ornithine + Urea (R00551, EC 3.5.3.1). Catalysed by arginase: rocF (FJR70_22580).
* N(omega)-Hydroxyarginine => Nitric oxide. 2 N(omega)-Hydroxyarginine + Reduced flavodoxin + 2 Oxygen <=> 2 L-Citrulline + 2 Nitric oxide + Oxidized flavodoxin + 2 H2O (R11713, EC 1.14.14.47). Catalysed by nitric-oxide synthase, bacterial: FJR70_21385.
* 4-Guanidinobutanamide => 4-Guanidinobutanoate. 4-Guanidinobutanamide + H2O <=> 4-Guanidinobutanoate + Ammonia (R03180, EC 3.5.1.4). Catalysed by amidase: FJR70_02040, FJR70_06270, FJR70_09285.
* L-Arginine => N(omega)-Hydroxyarginine. 2 L-Arginine + 2 Reduced flavodoxin + 2 Oxygen <=> 2 N(omega)-Hydroxyarginine + 2 Oxidized flavodoxin + 2 H2O (R11712, EC 1.14.14.47). Catalysed by nitric-oxide synthase, bacterial: FJR70_21385.
* Agmatine => N-Carbamoylputrescine. Agmatine + H2O <=> N-Carbamoylputrescine + Ammonia (R01416, EC 3.5.3.12). Catalysed by agmatine deiminase: FJR70_10305.
* 4-Aminobutyraldehyde => 4-Aminobutanoate. 4-Aminobutyraldehyde + NADP+ + H2O <=> 4-Aminobutanoate + NADPH + H+ (R01986, EC 1.2.1.3). Catalysed by aldehyde dehydrogenase (NAD+): FJR70_05010, dhaS, FJR70_28700.
* 4-Aminobutyraldehyde => 4-Aminobutanoate. 4-Aminobutyraldehyde + NAD+ + H2O <=> 4-Aminobutanoate + NADH + H+ (R02549, EC 1.2.1.3). Catalysed by aldehyde dehydrogenase (NAD+): FJR70_05010, dhaS, FJR70_28700.
* Putrescine => N-Acetylputrescine. Acetyl-CoA + Putrescine <=> CoA + N-Acetylputrescine (R01154, EC 2.3.1.57). Catalysed by diamine N-acetyltransferase: FJR70_05755, FJR70_05995, FJR70_09480, speG (FJR70_19665).
* L-Glutamate 5-semialdehyde => L-Glutamate. L-Glutamate 5-semialdehyde + NAD+ + H2O <=> L-Glutamate + NADH + H+ (R00245, EC 1.2.1.88). Catalysed by 1-pyrroline-5-carboxylate dehydrogenase: pruA.
* (S)-1-Pyrroline-5-carboxylate => L-Glutamate. (S)-1-Pyrroline-5-carboxylate + NAD+ + 2 H2O <=> L-Glutamate + NADH + H+ (R00707, EC 1.2.1.88). Catalysed by 1-pyrroline-5-carboxylate dehydrogenase: pruA.
* L-Proline => Hydroxyproline. L-Proline + 2-Oxoglutarate + Oxygen <=> Hydroxyproline + Succinate + CO2 (R01252, EC 1.14.11.2). Catalysed by prolyl 4-hydroxylase: FJR70_14970.
* L-1-Pyrroline-3-hydroxy-5-carboxylate => Hydroxyproline. Hydroxyproline + NAD+ <=> L-1-Pyrroline-3-hydroxy-5-carboxylate + NADH + H+ (R03291, EC 1.5.1.2). Catalysed by pyrroline-5-carboxylate reductase: proC, proI, FJR70_22775.
* L-1-Pyrroline-3-hydroxy-5-carboxylate => Hydroxyproline. Hydroxyproline + NADP+ <=> L-1-Pyrroline-3-hydroxy-5-carboxylate + NADPH + H+ (R03293, EC 1.5.1.2). Catalysed by pyrroline-5-carboxylate reductase: proC, proI, FJR70_22775.
* L-4-Hydroxyglutamate semialdehyde => L-erythro-4-Hydroxyglutamate. L-erythro-4-Hydroxyglutamate + NADH + H+ <=> L-4-Hydroxyglutamate semialdehyde + NAD+ + H2O (R05051, EC 1.2.1.88). Catalysed by 1-pyrroline-5-carboxylate dehydrogenase: pruA.
* L-erythro-4-Hydroxyglutamate => (4R)-4-Hydroxy-2-oxoglutarate. L-erythro-4-Hydroxyglutamate + 2-Oxoglutarate <=> (4R)-4-Hydroxy-2-oxoglutarate + L-Glutamate (R05052, EC 2.6.1.1). Catalysed by aspartate aminotransferase: aspB (FJR70_00455).
* L-erythro-4-Hydroxyglutamate => (4R)-4-Hydroxy-2-oxoglutarate. D-Aspartate + (4R)-4-Hydroxy-2-oxoglutarate <=> Oxaloacetate + L-erythro-4-Hydroxyglutamate (R05053, EC 2.6.1.21). Catalysed by D-alanine transaminase: dat (FJR70_08350), FJR70_20295.
* L-1-Pyrroline-3-hydroxy-5-carboxylate => L-erythro-4-Hydroxyglutamate. L-1-Pyrroline-3-hydroxy-5-carboxylate + NAD+ + 2 H2O <=> L-erythro-4-Hydroxyglutamate + NADH + H+ (R04444, EC 1.2.1.88). Catalysed by 1-pyrroline-5-carboxylate dehydrogenase: pruA.
* L-1-Pyrroline-3-hydroxy-5-carboxylate => L-erythro-4-Hydroxyglutamate. L-1-Pyrroline-3-hydroxy-5-carboxylate + NADP+ + 2 H2O <=> L-erythro-4-Hydroxyglutamate + NADPH + H+ (R04445, EC 1.2.1.88). Catalysed by 1-pyrroline-5-carboxylate dehydrogenase: pruA.
* L-Proline <=> D-Proline (R01255, EC 5.1.1.4). Catalysed by proline racemase: FJR70_04995.
* Peptide => L-Proline. Peptide + H2O <=> L-Proline + Peptide (R00135, EC 3.4.11.5). Catalysed by proline iminopeptidase: FJR70_08555, FJR70_17135.

## Modules complete in this genome
* Polyamine biosynthesis, arginine => agmatine => putrescine => spermidine (M00133)
* GABA biosynthesis, eukaryotes, putrescine => GABA (M00135)
* Proline biosynthesis, glutamate => proline (M00015)
* Proline degradation, proline => glutamate (M00970)
* Proline metabolism (M00972)
